A KEGG organism pathway
Organism: Cardiocondyla obscurior (Eukaryotes > Animals > Insects > Hymenoptera)
Derived from the reference map by orthology, which does not show that the pathway is active here.
Only part of this genome's gene assignments is listed here.

## Reaction sequence 1 (genes listed for only part of it)
Step 1: alpha-D-Glucose => alpha-D-Glucose 6-phosphate. ATP + alpha-D-Glucose <=> ADP + alpha-D-Glucose 6-phosphate (R01786, EC 2.7.1.1). Catalysed by hexokinase: 139107871, Hex-a (139108031). Alternatively: alpha-D-Glucose + ADP <=> alpha-D-Glucose 6-phosphate + AMP (R09085, EC 2.7.1.147). Catalysed by ADP-dependent glucokinase: 139111619.
Step 2: alpha-D-Glucose 6-phosphate <=> D-Fructose 6-phosphate (R13199, EC 5.3.1.9). Catalysed by glucose-6-phosphate isomerase: Pgi (139101151).
Step 3: D-Fructose 6-phosphate => D-Fructose 1,6-bisphosphate. ATP + D-Fructose 6-phosphate <=> ADP + D-Fructose 1,6-bisphosphate (R00756, EC 2.7.1.11). Catalysed by 6-phosphofructokinase 1: Pfk (139108344).
Step 4: D-Fructose 1,6-bisphosphate <=> Glycerone phosphate + D-Glyceraldehyde 3-phosphate (R01068, EC 4.1.2.13). Catalysed by fructose-bisphosphate aldolase, class I: Ald1 (139106950).
Step 5: Glycerone phosphate <=> D-Glyceraldehyde 3-phosphate. D-Glyceraldehyde 3-phosphate <=> Glycerone phosphate (R01015, EC 5.3.1.1). Catalysed by triosephosphate isomerase (TIM): Tpi (139102042).
Step 6: D-Glyceraldehyde 3-phosphate <=> 3-Phospho-D-glyceroyl phosphate. D-Glyceraldehyde 3-phosphate + Orthophosphate + NAD+ <=> 3-Phospho-D-glyceroyl phosphate + NADH + H+ (R01061, EC 1.2.1.12). Catalysed by glyceraldehyde 3-phosphate dehydrogenase (phosphorylating): 139101846.
Step 7: 3-Phospho-D-glyceroyl phosphate <=> 3-Phospho-D-glycerate. ATP + 3-Phospho-D-glycerate <=> ADP + 3-Phospho-D-glyceroyl phosphate (R01512, EC 2.7.2.3). Catalysed by phosphoglycerate kinase: Pgk (139112500).
Step 8: 3-Phospho-D-glycerate <=> 2-Phospho-D-glycerate. 2-Phospho-D-glycerate <=> 3-Phospho-D-glycerate (R01518, EC 5.4.2.11). Catalysed by 2,3-bisphosphoglycerate-dependent phosphoglycerate mutase: Pglym78 (139106747).
Step 9: 2-Phospho-D-glycerate <=> Phosphoenolpyruvate. 2-Phospho-D-glycerate <=> Phosphoenolpyruvate + H2O (R00658, EC 4.2.1.11). Catalysed by enolase 1/2/3: Eno (139113179).
Step 10: Phosphoenolpyruvate => Pyruvate. Reaction R00200.

## Reaction sequence 2
Step 1: Oxaloacetate => Phosphoenolpyruvate. GTP + Oxaloacetate <=> GDP + Phosphoenolpyruvate + CO2 (R00431, EC 4.1.1.32). Catalysed by phosphoenolpyruvate carboxykinase (GTP): 139109154. Alternatively: ITP + Oxaloacetate <=> IDP + Phosphoenolpyruvate + CO2 (R00726, EC 4.1.1.32). Catalysed by phosphoenolpyruvate carboxykinase (GTP): 139109154.
Step 2: Phosphoenolpyruvate <=> 2-Phospho-D-glycerate. Reaction R00658 (Eno), as in step 9 of reaction sequence 1.
Step 3: 2-Phospho-D-glycerate <=> 3-Phospho-D-glycerate. Reaction R01518 (Pglym78), as in step 8 of reaction sequence 1.
Step 4: 3-Phospho-D-glycerate <=> 3-Phospho-D-glyceroyl phosphate. Reaction R01512 (Pgk), as in step 7 of reaction sequence 1.
Step 5: 3-Phospho-D-glyceroyl phosphate <=> D-Glyceraldehyde 3-phosphate. Reaction R01061 (139101846), as in step 6 of reaction sequence 1.
Step 6: D-Glyceraldehyde 3-phosphate <=> Glycerone phosphate. Reaction R01015 (Tpi), as in step 5 of reaction sequence 1.
Step 7: Glycerone phosphate + D-Glyceraldehyde 3-phosphate <=> D-Fructose 1,6-bisphosphate. Reaction R01068 (Ald1), as in step 4 of reaction sequence 1.
Step 8: D-Fructose 1,6-bisphosphate => D-Fructose 6-phosphate. D-Fructose 1,6-bisphosphate + H2O <=> D-Fructose 6-phosphate + Orthophosphate (R00762, EC 3.1.3.11). Catalysed by fructose-1,6-bisphosphatase I: Fbp (139107349).

## Reaction sequence 3
Step 1: Pyruvate + Thiamin diphosphate => 2-(alpha-Hydroxyethyl)thiamine diphosphate. Pyruvate + Thiamin diphosphate <=> 2-(alpha-Hydroxyethyl)thiamine diphosphate + CO2 (R00014, EC 1.2.4.1). Catalysed by pyruvate dehydrogenase E1 component subunit alpha: 139109396; pyruvate dehydrogenase E1 component subunit beta: Pdhb (139103075).
Step 2: 2-(alpha-Hydroxyethyl)thiamine diphosphate + Enzyme N6-(lipoyl)lysine <=> [Dihydrolipoyllysine-residue acetyltransferase] S-acetyldihydrolipoyllysine + Thiamin diphosphate (R03270, EC 1.2.4.1). Catalysed by pyruvate dehydrogenase E1 component subunit alpha: 139109396; pyruvate dehydrogenase E1 component subunit beta: Pdhb.
Step 3: [Dihydrolipoyllysine-residue acetyltransferase] S-acetyldihydrolipoyllysine <=> Acetyl-CoA + Enzyme N6-(dihydrolipoyl)lysine. Acetyl-CoA + Enzyme N6-(dihydrolipoyl)lysine <=> CoA + [Dihydrolipoyllysine-residue acetyltransferase] S-acetyldihydrolipoyllysine (R02569, EC 2.3.1.12). Catalysed by pyruvate dehydrogenase E2 component (dihydrolipoyllysine-residue acetyltransferase): Muc (139102863), 139107087.
* Alternative to steps 1-3: Pyruvate => Acetyl-CoA. Pyruvate + CoA + NAD+ <=> Acetyl-CoA + CO2 + NADH + H+ (R00209, EC 1.2.1.104). Catalysed by pyruvate dehydrogenase E1 component subunit alpha: 139109396; pyruvate dehydrogenase E1 component subunit beta: Pdhb; dihydrolipoyl dehydrogenase: 139103990; pyruvate dehydrogenase E2 component (dihydrolipoyllysine-residue acetyltransferase): Muc, 139107087.
Step 4: Enzyme N6-(dihydrolipoyl)lysine <=> Enzyme N6-(lipoyl)lysine. Enzyme N6-(dihydrolipoyl)lysine + NAD+ <=> Enzyme N6-(lipoyl)lysine + NADH + H+ (R07618, EC 1.8.1.4). Catalysed by dihydrolipoyl dehydrogenase: 139103990.

## Further reactions
* alpha-D-Glucose <=> beta-D-Glucose (R01602, EC 5.1.3.3). Catalysed by aldose 1-epimerase: 139101722.
* beta-D-Glucose => beta-D-Glucose 6-phosphate. ATP + beta-D-Glucose <=> ADP + beta-D-Glucose 6-phosphate (R01600, EC 2.7.1.1). Catalysed by hexokinase: 139107871, Hex-a.
* beta-D-Glucose <=> beta-D-Glucose 6-phosphate. beta-D-Glucose + ADP <=> beta-D-Glucose 6-phosphate + AMP (R09086, EC 2.7.1.147). Catalysed by ADP-dependent glucokinase: 139111619.
* alpha-D-Glucose 6-phosphate <=> beta-D-Glucose 6-phosphate (R02739, EC 5.1.3.15, 5.3.1.9). Catalysed by glucose-6-phosphate 1-epimerase: 139104371; glucose-6-phosphate isomerase: Pgi.
* alpha-D-Glucose 6-phosphate <=> beta-D-Fructose 6-phosphate (R02740, EC 5.3.1.9). Catalysed by glucose-6-phosphate isomerase: Pgi.
* 2,3-Bisphospho-D-glycerate => 2-Phospho-D-glycerate. 2,3-Bisphospho-D-glycerate + H2O <=> 2-Phospho-D-glycerate + Orthophosphate (R09532, EC 3.1.3.80). Catalysed by multiple inositol-polyphosphate phosphatase / 2,3-bisphosphoglycerate 3-phosphatase: 139113355.
* Acetate => Acetyl-CoA. ATP + Acetate + CoA <=> AMP + Diphosphate + Acetyl-CoA (R00235, EC 6.2.1.1). Catalysed by acetyl-CoA synthetase: Accoas (139106985).
* Acetaldehyde <=> Acetate. Acetaldehyde + NAD+ + H2O <=> Acetate + NADH + H+ (R00710, EC 1.2.1.3). Catalysed by aldehyde dehydrogenase (NAD+): 139103531, Aldh (139109345); aldehyde dehydrogenase family 7 member A1: Aldh7a1 (139110185).
* (S)-Lactate <=> Pyruvate. (S)-Lactate + NAD+ <=> Pyruvate + NADH + H+ (R00703, EC 1.1.1.27). Catalysed by L-lactate dehydrogenase: 139102768.
* Ethanol <=> Acetaldehyde. Ethanol + NADP+ <=> Acetaldehyde + NADPH + H+ (R00746, EC 1.1.1.2). Catalysed by alcohol dehydrogenase (NADP+): 139102091.
* Ethanol <=> Acetaldehyde. Ethanol + NAD+ <=> Acetaldehyde + NADH + H+ (R00754, EC 1.1.1.1). Catalysed by S-(hydroxymethyl)glutathione dehydrogenase / alcohol dehydrogenase: Fdh (139109195).
* D-Glucose 1-phosphate <=> alpha-D-Glucose 6-phosphate (R00959, EC 5.4.2.2). Catalysed by phosphoglucomutase: Pgm1 (139113365); phosphoglucomutase / phosphopentomutase: Pgm2a (139112272).

Name of this pathway: Glycolysis / Gluconeogenesis - Cardiocondyla obscurior
KEGG pathway cobs00010
Class: Metabolism > Carbohydrate metabolism

Glycolysis is the process of converting glucose into pyruvate and generating small amounts of ATP (energy) and NADH (reducing power). It is a central pathway that produces important precursor metabolites: six-carbon compounds of glucose-6P and fructose-6P and three-carbon compounds of glycerone-P, glyceraldehyde-3P, glycerate-3P, phosphoenolpyruvate, and pyruvate. Acetyl-CoA, another important precursor metabolite, is produced by oxidative decarboxylation of pyruvate. When the enzyme genes of this pathway are examined in completely sequenced genomes, the reaction steps of three-carbon compounds from glycerone-P to pyruvate form a conserved core module, which is found in almost all organisms and which sometimes contains operon structures in bacterial genomes. Gluconeogenesis is a synthesis pathway of glucose from noncarbohydrate precursors. It is essentially a reversal of glycolysis with minor variations of alternative paths.

## Modules complete in this genome
* Glycolysis, core module involving three-carbon compounds (M00002)
* Gluconeogenesis, oxaloacetate => fructose-6P (M00003)
* Glycolysis (Embden-Meyerhof pathway), glucose => pyruvate (M00001)
* Pyruvate oxidation, pyruvate => acetyl-CoA (M00307)
